# Nucleotide excision repair - Chryseobacterium cucumeris
KEGG pathway ccuc03420
Organism: Chryseobacterium cucumeris (Prokaryotes > Bacteria > Bacteroidota > Chryseobacterium)
The steps and any description are KEGG's general ones. This genome's genes are matched to them by orthology.
Only part of this genome's gene assignments is listed here.
Class: Genetic Information Processing > Replication and repair

## Genes
- ligA (JNG87_21425): DNA ligase (NAD+) [K01972; EC 6.5.1.2]
- polA (JNG87_08000): DNA polymerase I [K02335; EC 2.7.7.7]
- uvrA (JNG87_06160): excinuclease ABC subunit A [K03701]
- uvrA (JNG87_20085): excinuclease ABC subunit A [K03701]
- uvrB (JNG87_21530): excinuclease ABC subunit B [K03702]
- uvrC (JNG87_09755): excinuclease ABC subunit C [K03703]
- mfd (JNG87_03460): transcription-repair coupling factor (superfamily II helicase) [K03723; EC 5.6.2.4]
